Sphingolipid metabolism in unclassified Sutterella (metagenomic species pangenome msp_0919)
Subsystem of Gut microbiome atlas model msp_0919, a genome-scale metabolic model of unclassified Sutterella (metagenomic species pangenome msp_0919). It holds 3 reactions.
The model file names no subsystems; reactions are grouped by the subsystem or pathway that their identifiers have in BiGG, VMH, KEGG or MetaCyc, so a group may be only a fragment of its pathway.

1. beta-D-Galactosyl-1,4-beta-D-glucosylceramide galactohydrolase (rxn02409), EC 3.2.1.23
   H2O + LacCer => beta D-Galactose + Glucocerebroside  (cytosol)

2. Sulfatide sulfohydrolase (rxn06798), EC 3.1.6.1, 3.1.6.8
   H2O + Sulfatide => Sulfate + H+ + Cerebroside  (cytosol)

3. beta-D-Galactosyl-1,4-beta-D-glucosylceramide galactohydrolase (rxn11567), EC 3.2.1.23
   H2O + LacCer => Galactose + Glucocerebroside  (cytosol)